Lipoprotein biosynthesis (diacylglyceryl transfer) in Streptomyces scabichelini

Class: Protein modification. Proteins placed by automatic annotation (unreviewed entries).

Member: phosphatidylglycerol--prolipoprotein diacylglyceryl transferase (EC 2.5.1.145). Genes: lgt (G5C60_37665, A0A6G4VH16), lgt (G5C60_41455, A0A6G4VJ40)
  L-cysteinyl-[prolipoprotein] + a 1,2-diacyl-sn-glycero-3-phospho-(1'-sn-glycerol) = an S-1,2-diacyl-sn-glyceryl-L-cysteinyl-[prolipoprotein] + sn-glycerol 1-phosphate + H(+) [RHEA:56712]
